Organism: Secale cereale
Source: MapMan bin assignment (PLAZA 5.0)

Genes assigned to this bin (2):
- GWHGASIY022298
- GWHGASIY022956

MapMan bin: Phytohormone action > cytokinin > transport > cytokinin transporter (ABCG14)
Identifier: 11.4.4.1
Parent bin: Phytohormone action > cytokinin > transport
